EMBL GEMs Actinokineospora terrae DSM 44260: Nitrogen metabolism
Organism: Actinokineospora terrae DSM 44260
5 reactions and 3 genes.
The model file names no subsystems; reactions are grouped by the subsystem or pathway that their identifiers have in BiGG, VMH, KEGG or MetaCyc, so a group may be only a fragment of its pathway.

reaction | equation | compartment | EC | gene rule | PMID
Allantoinase | Allantoin + H2O → Allantoate + H+ | cytosol | 3.5.2.5 | - | -
GLYCL 2 | CO2 + 5,10-Methylenetetrahydrofolate + NADH + Ammonium → Glycine + NAD+ + 5,6,7,8-Tetrahydrofolate | cytosol | 2.1.2.10 | WP_092779008.1 | -
Carboxylic acid dissociation | CO2 + H2O ⇌ Carbonic acid | cytosol | - | WP_092778757.1 | -
Nitrite Reductase (Ubiquinole-8, periplasm) | 3 Ubiquinol-8 [cytosol] + 2 H+ [periplasm] + Nitrite [periplasm] → 3 Ubiquinone-8 [cytosol] + 2 H2O [periplasm] + Ammonium [periplasm] | several | - | - | -
Ureidoglycolate hydrolase | 2 H+ + H2O + (-)-Ureidoglycolate → CO2 + Glyoxylate + 2 Ammonium | cytosol | 3.5.3.19 | WP_092776414.1 | -

Genes: WP_092779008.1, WP_092778757.1, WP_092776414.1